stachyose degradation

Organism: Cajanus Cajan
Source: PigeonpeaCyc enzyme list, placed on PMN pathways by enzyme name (computationally predicted pathway/genome database)

Reaction steps:
1. stachyose + H2O => raffinose + α-D-galactopyranose (EC 3.2.1.22; RXN-11501)
   no enzyme is linked to this step in the database
2. raffinose + H2O => α-D-galactopyranose + sucrose (EC 3.2.1; RXN-11502)
   no enzyme is linked to this step in the database
3. α-D-galactopyranose + ATP => H+ + α-D-galactose 1-phosphate + ADP (EC 2.7.1.6; GALACTOKIN-RXN)
   enzyme: galactokinase, encoded by CAJAN_48312.1, CAJAN_25143.1
   follows step 4
4. H+ + α-D-galactose 1-phosphate + UTP => UDP-α-D-galactose + diphosphate (EC 2.7.7.10, 2.7.7.64; UTPHEXPURIDYLYLTRANS-RXN)
   enzyme: UDP-galactose pyrophosphorylase, encoded by CAJAN_08953.1
   follows step 5
5. UDP-α-D-galactose <=> UDP-α-D-glucose (EC 5.1.3.2; UDPGLUCEPIM-RXN)
   enzyme: UDP-glucose 4-epimerase, encoded by CAJAN_33972.1, CAJAN_13702.1, CAJAN_30717.1, CAJAN_24008.1, CAJAN_24589.1, CAJAN_25143.1
6. UDP-α-D-glucose + α-D-galactose 1-phosphate => UDP-α-D-galactose + α-D-glucopyranose 1-phosphate (EC 2.7.7.12; GALACTURIDYLYLTRANS-RXN)
   enzyme: UDP-glucose:alpha-D-galactose-1-phosphate uridylyltransferase, encoded by CAJAN_16171.1
   follows step 3
7. α-D-glucopyranose 1-phosphate + UTP + H+ <=> UDP-α-D-glucose + diphosphate (EC 2.7.7.64, 2.7.7.9; GLUC1PURIDYLTRANS-RXN)
   no enzyme is linked to this step in the database
   follows step 5, 3

Genes (9): CAJAN_48312.1, CAJAN_25143.1, CAJAN_08953.1, CAJAN_33972.1, CAJAN_13702.1, CAJAN_30717.1, CAJAN_24008.1, CAJAN_24589.1, CAJAN_16171.1

Identifier: PWY-6527
Pathway class: Sugar Degradation
Evidence in the reference record: computational

Summary (from the reference record of this pathway):
Translocation of raffinose and stachyose is pronounced in members of the Cucurbitaceae family. One of the photosynthetic products in Cucurbitaceae is translocated as raffinose and stachyose [PMID 12943544]. Galactose metabolism in fruits is poorly understood as compared to sucrose metabolism, Cucurbitaceae plants are excellent models to elucidate the various pathways of galactose metabolism, particularly those involved in fruit ripening [PMID 16829585]. This pathway describes the degradation of stachyose and raffinose and recruitment of α-D-galactose into the fruit sink where a series of enzymes phosphorylate them. Free galactose is not present in the sink tissues. The raffinose and stachyose oligosaccharides are first subjected to α-galactosidase activity, which release free galactose into the sink tissue. The pathway begins by the hydrolytic removal of α-D-galactose and is translocated into the fruit sink [PMID 16662141].
